Organism: Brassica oleracea var. capitata
Source: Boleracea_capitataCyc enzyme list, placed on PMN pathways by enzyme name (computationally predicted pathway/genome database)

Reactions in order:
1. castasterone + 3'-phosphoadenylyl-sulfate => a castasterone-sulfate + adenosine 3',5'-bisphosphate (EC 2.8.2)
   no enzyme is linked to this step in the database
2. brassinolide + 3'-phosphoadenylyl-sulfate => a brassinolide sulfate + adenosine 3',5'-bisphosphate (EC 2.8.2)
   no enzyme is linked to this step in the database
3. brassinolide + UDP-α-D-glucose => brassinolide-23-O-glucoside + UDP + H+ (EC 2.4.1)
   no enzyme is linked to this step in the database
4. castasterone + UDP-α-D-glucose => castasterone-23-O-glucoside + UDP + H+ (EC 2.4.1)
   no enzyme is linked to this step in the database
5. brassinolide + dioxygen + a reduced two electron carrier => 26-hydroxybrassinolide + H2O + an oxidized electron carrier
   enzyme: brassinolide C-26 hydroxylase, encoded by Bol027773, Bol004888, Bol028040, Bol042897, Bol042896, Bol042895, Bol042899, Bol042898, Bol027753, Bol040097
6. castasterone + dioxygen + a reduced two electron carrier => 26-hydroxycastasterone + H2O + an oxidized electron carrier (EC 1.14.14)
   enzyme: castasterone C-26 hydroxylase, encoded by Bol027773, Bol004888, Bol028040, Bol042897, Bol042896, Bol042895, Bol042899, Bol042898, Bol027753, Bol040097

Genes (10): Bol027773, Bol004888, Bol028040, Bol042897, Bol042896, Bol042895, Bol042899, Bol042898, Bol027753, Bol040097

Pathway name: brassinosteroids inactivation

Identifier: PWY-6546
Pathway class: Metabolite Inactivation; Metabolic Clusters; Plant Hormone Degradation
Linked pathways: brassinolide -> brassinosteroid biosynthesis II -> brassinosteroid biosynthesis I; castasterone -> brassinosteroid biosynthesis II -> brassinosteroid biosynthesis I
Evidence in the reference record: experimental
References: PMID 14605216, 16214889

Summary (from the reference record of this pathway):
Brassinosteroids (BR) are growth-promoting plant hormones. Brassinolide is the most active BR, whereas 26-hydroxybrassinolide is an inactive hormone [PMID 14605216]. Two CYP450s have been identified in Arabidopsis to inactivate BR, however via different biochemical mechanisms. CYP734A1 (previously called CYP72B1) was shown, biochemically and genetically, to be a C-26 hydroxylase that inactivates BR by converting brassinolide and castasteron to 26-hydroxybrassinolide and 26-hydroxycastasterone, respectively [PMID 14605216]. CYP72C1 is a homolog of CYP734A1. Although metabolite analysis of CYP72C1 over-expression mutant indicated that brassinolide, castasterone, 6-deoxocastasterone, 3-dehydro-6-deoxoteasterone, 6-deoxotyphasterol and typhasterol are all potential substrates of CYP72C1, no corresponding C-26 hydroxylation products was found [PMID 15773851]. The mode of action for CYP72C1 is unclear. In addition to 26-hydroxylation, BR may be inactivated by 23-O-glucosulation. Over-expression of the Arabidopsis UDP-glucosyltransferase UGT73C5 in Arabidopsis plants led to BR-deficient phenotypes. Feeding the UGT73C5-overexpressing plants with castasterone (CS) and brassinolide (BL) caused a two orders of magnitude increase of 23-O-glucosides of CS and BL. The results suggested a role of glucosylation by UGT73C5 in BR homeostasis [PMID 16214889]. A brassinosteroid sulfotransferase activity was also found in Arabidopsis which indicating another possible route of BR-inactivation [PMID 17039368].
